One subsystem of AGORA2 Anaerococcus prevotii ACS 065 V Col13, a genome-scale metabolic model of Anaerococcus prevotii ACS 065 V Col13, version 2.01: 11 reactions and 14 genes.

reaction | equation | compartment | EC | gene rule | PMID
Cyromazine hydrolase | Cyclopropylmelamine + Water + proton <=> N-Cyclopropylammeline + Ammonium | cytosol | - | HMPREF9290_RS00740 | -
N-Cyclopropylammeline Hydrolase | N-Cyclopropylammeline + Water + proton <=> N-Cyclopropylammelide + Ammonium | cytosol | - | HMPREF9290_RS00740 | -
N-Cyclopropylammelide Hydrolase | N-Cyclopropylammelide + Water + proton <=> Cyanuric acid + Cyclopropylamine | cytosol | - | HMPREF9290_RS00740 | -
Dichloromethane chloride-lyase (chloride-hydrolysing) | Dichloromethane + Water <=> 2 Hydrochloric Acid + formaldehyde | cytosol | - | WP_004834202.1 or HMPREF9290_RS02805 | -
5-deoxy-5-fluorocytidine aminohydrolase | 5-Deoxy-5-fluorocytidine + Water + proton <=> 5-Deoxy-5-fluorouridine + Ammonium | cytosol | - | HMPREF9290_RS06090 or WP_004835064.1 | -
5-fluorouridine monophosphate:diphosphate phospho-alpha-D-ribosyl-transferase | 5-Fluorouracil + proton + 5-Phospho-alpha-D-ribose 1-diphosphate <=> 5-Fluorouridine monophosphate + Diphosphate | cytosol | - | HMPREF9290_RS02950 or WP_004834109.1 or WP_004834542.1 | -
ATP:5-methyldeoxycytidine-5-phosphate phosphotransferase | ATP + Deoxy-5-methylcytidylate <=> 5-Methyldeoxycytidine diphosphate + ADP | cytosol | - | WP_004835106.1 | -
Penicillin amidohydrolase | Water + Penicillin G <=> 6-Aminopenicillanic acid + proton + phenylacetate | cytosol | - | WP_004833783.1 | -
Penicillin amidohydrolase | Water + Penicillin <=> 6-Aminopenicillanic acid + R total + proton | cytosol | - | WP_004833783.1 | -
6-thioinosine 5-monophosphate:NAD+ oxidoreductase | 6-Thioinosine 5-monophosphate + Water + Nicotinamide adenine dinucleotide <=> 6-Thioxanthine 5-monophosphate + proton + Nicotinamide adenine dinucleotide - reduced | cytosol | - | WP_004834307.1 | -
ATP:viomycin O-phosphotransferase | ATP + Viomycin <=> ADP + proton + O-Phosphoviomycin | cytosol | - | WP_004834883.1 or WP_004834617.1 or WP_037371831.1 | -

Subsystem: Xenobiotics metabolism